A KEGG organism pathway
Organism: Pseudomonas simiae PCL1751 (Prokaryotes > Bacteria > other Gammaproteobacteria > Pseudomonas)
Genes are placed on KEGG's reference pathway by orthology. The organism may not use every step.

[Reactions]
Chloroacetic acid => Glycolate. Chloroacetic acid + H2O <=> Glycolate + Hydrochloric acid (R05287, EC 3.8.1.2, 3.8.1.3). Catalysed by 2-haloacid dehalogenase: PF1751_v1c15900; haloacetate dehalogenase: PF1751_v1c18620.
4-Chlorocatechol => 3-Chloro-cis,cis-muconate. 4-Chlorocatechol + Oxygen <=> 3-Chloro-cis,cis-muconate (R04258, EC 1.13.11.1). Catalysed by catechol 1,2-dioxygenase: catA (PF1751_v1c46400).
3-Chloro-cis,cis-muconate => Protoanemonin. 3-Chloro-cis,cis-muconate <=> Protoanemonin + Hydrochloric acid + CO2 (R05390, EC 5.5.1.1). Catalysed by muconate cycloisomerase: catB (PF1751_v1c46420).
Tetrachlorocatechol => Tetrachloro-cis,cis-muconate. Tetrachlorocatechol + Oxygen <=> Tetrachloro-cis,cis-muconate (R09134, EC 1.13.11.1). Catalysed by catechol 1,2-dioxygenase: catA.

Name of this pathway: Chlorocyclohexane and chlorobenzene degradation - Pseudomonas simiae PCL1751
KEGG pathway pfw00361
Class: Metabolism > Xenobiotics biodegradation and metabolism
